# Lipid metabolism > sphingolipid biosynthesis > sphingoid long-chain base phosphate phosphatase

Organism: Digitaria exilis
Source: MapMan bin assignment (PLAZA 5.0)

Genes assigned to this bin (2):
- Dexi9A01G0004530
- Dexi9B01G0004310

Identifier: 5.4.9
Parent bin: Lipid metabolism > sphingolipid biosynthesis
